Organism: Erigeron canadensis
Source: MapMan bin assignment (PLAZA 5.0)

Genes assigned to this bin (1):
- ECA236G3082

MapMan bin: Cytoskeleton organisation > nuclear dynamics > nuclear shape determination > regulatory factor (NEAP)
Identifier: 20.4.3.3
Parent bin: Cytoskeleton organisation > nuclear dynamics > nuclear shape determination
